Gap junction - Lutra lutra (Eurasian river otter)
KEGG pathway llv04540
Organism: Lutra lutra (Eurasian river otter) (Eukaryotes > Animals > Mammals > Carnivora)
The steps and any description are KEGG's general ones. This genome's genes are matched to them by orthology.
Class: Cellular Processes > Cellular community - eukaryotes

Gap junctions contain intercellular channels that allow direct communication between the cytosolic compartments of adjacent cells. Each gap junction channel is formed by docking of two 'hemichannels', each containing six connexins, contributed by each neighboring cell. These channels permit the direct transfer of small molecules including ions, amino acids, nucleotides, second messengers and other metabolites between adjacent cells. Gap junctional communication is essential for many physiological events, including embryonic development, electrical coupling, metabolic transport, apoptosis, and tissue homeostasis. Communication through Gap Junction is sensitive to a variety of stimuli, including changes in the level of intracellular Ca2+, pH, transjunctional applied voltage and phosphorylation/dephosphorylation processes. This figure represents the possible activation routes of different protein kinases involved in Cx43 and Cx36 phosphorylation.

[Interactions and regulation (reference wiring, genes placed by orthology)]
Key: -> activation, -| inhibition, => induced expression, =| repressed expression, --- binding, -+- dissociation, ..> indirect effect, -/- lost interaction, ... state change.
LPAR1 is linked to 1-Acyl-sn-glycerol 3-phosphate (relation type not given)
LPAR1 -> GNAI2/GNAI1/GNAI3
GNAI2/GNAI1/GNAI3 -> HRAS/KRAS/NRAS
HRAS/KRAS/NRAS -> RAF1
RAF1 -> MAP2K1/MAP2K2
MAP2K1/MAP2K2 -> MAPK1/MAPK3
MAPK1/MAPK3 -| GJA1/GJD2/125091738 [GJA1] (phosphorylation)
GJA1/GJD2/125091738 [GJA1] --- GJA1/GJD2/125091738 [GJA1]; TJP1
GJA1/125091738 [GJA1] --- GJA1/125091738 [GJA1]
EGF group (EGF, PDGFA, PDGFB, PDGFC, PDGFD) -> EGFR/PDGFRA/PDGFRB
EGFR/PDGFRA/PDGFRB -> GRB2; SRC
GRB2 -> SOS1/SOS2
SOS1/SOS2 -> HRAS/KRAS/NRAS
SRC -> MAP3K2
SRC ..> GJA1/GJD2/125091738 [GJA1]
MAP3K2 -> MAP2K5
MAP2K5 -> MAPK7
MAPK7 -| GJA1/GJD2/125091738 [GJA1] (phosphorylation)
CSNK1D -> GJA1/125091738 [GJA1] (phosphorylation)
GJA1/125091738 [GJA1] --- TUBA4A group (TUBA4A, TUBA1C, TUBAL3, TUBA8, 125085593 [TUBA], 125086043 [TUBA], 125094690 [TUBA], 125095116 [TUBA], 125096476 [TUBA], 125088530 [TUBA], 125097294 [TUBA], 125106192 [TUBA], 125081884 [TUBA], 125081976 [TUBA], 125107228 [TUBA]); TUBB1 group (TUBB1, TUBB, TUBB4A, TUBB6, TUBB4B, TUBB3, 125101908 [TUBB], 125102491 [TUBB], 125094678 [TUBB])
ADRB1 is linked to L-Noradrenaline (relation type not given)
ADRB1 -> 125108178 [GNAS]/125108177 [GNAS]
125108178 [GNAS]/125108177 [GNAS] -> ADCY1 group (ADCY1, ADCY2, ADCY3, ADCY4, ADCY5, ADCY6, ADCY7, ADCY8, ADCY9)
ADCY1 group is linked to PRKACA/PRKACB via 3',5'-Cyclic AMP
PRKACA/PRKACB ..> GJA1/GJD2/125091738 [GJA1]
CDK1 -| GJA1/GJD2/125091738 [GJA1] (phosphorylation)
DRD1 is linked to Dopamine (relation type not given)
DRD1 -> 125108178 [GNAS]/125108177 [GNAS]
DRD2 is linked to Dopamine (relation type not given)
DRD2 -> GNAI2/GNAI1/GNAI3
GNAI2/GNAI1/GNAI3 -| ADCY1 group
HTR2C/HTR2B/HTR2A is linked to Serotonin (relation type not given)
HTR2C/HTR2B/HTR2A -> GNA11/125083151 [GNAQ]
GNA11/125083151 [GNAQ] -> PLCB1 group (PLCB1, PLCB4, PLCB3, PLCB2)
PLCB1 group is linked to PRKCA/PRKCB/PRKCG via Diacylglycerol
PLCB1 group is linked to ITPR1/ITPR2/ITPR3 via D-myo-Inositol 1,4,5-trisphosphate
PRKCA/PRKCB/PRKCG ..> GJA1/GJD2/125091738 [GJA1]
ITPR1/ITPR2/ITPR3 is linked to PRKCA/PRKCB/PRKCG via Calcium cation
GRM1/GRM5 is linked to L-Glutamate (relation type not given)
GRM1/GRM5 -> GNA11/125083151 [GNAQ]
GUCY1A1 group (GUCY1A1, GUCY1A2, GUCY1B1, 125095361 [GUCY1B]) is linked to PRKG1/PRKG2 via 3',5'-Cyclic GMP
GUCY1A1 group is linked to Nitric oxide (relation type not given)
PRKG1/PRKG2 ..> GJA1/GJD2/125091738 [GJA1]

[Genes]
125091738: LOW QUALITY PROTEIN: gap junction alpha-1 protein-like [K07372]
GJA1 (125102792): gap junction alpha-1 protein [K07372]
GJD2 (125104851): gap junction delta-2 protein [K07373]
LPAR1 (125083680): lysophosphatidic acid receptor 1 [K04289]
GNAI2 (125079775): guanine nucleotide-binding protein G(i) subunit alpha-2 [K04630]
GNAI1 (125081463): guanine nucleotide-binding protein G(i) subunit alpha-1 [K04630]
GNAI3 (125097631): guanine nucleotide-binding protein G(i) subunit alpha-3 [K04630]
PDGFA (125090848): platelet-derived growth factor subunit A isoform X1 [K04359]
PDGFB (125107099): platelet-derived growth factor subunit B isoform X1 [K17386]
PDGFC (125093106): platelet derived growth factor C/D [K05450]
PDGFD (125079346): platelet derived growth factor C/D [K05450]
EGF (125093282): epidermal growth factor [K04357]
PDGFRA (125093724): platelet-derived growth factor receptor alpha [K04363; EC 2.7.10.1]
PDGFRB (125100170): platelet-derived growth factor receptor beta isoform X1 [K05089; EC 2.7.10.1]
EGFR (125080419): epidermal growth factor receptor [K04361; EC 2.7.10.1]
GRB2 (125087106): growth factor receptor-bound protein 2 [K04364]
SOS1 (125109653): son of sevenless [K03099]
SOS2 (125104149): son of sevenless [K03099]
HRAS (125078621): GTPase HRas isoform X1 [K02833]
KRAS (125106241): GTPase KRas isoform X1 [K07827]
NRAS (125098043): GTPase NRas [K07828]
RAF1 (125108469): RAF proto-oncogene serine/threonine-protein kinase isoform X1 [K04366; EC 2.7.11.1]
MAP2K1 (125105594): dual specificity mitogen-activated protein kinase kinase 1 isoform X1 [K04368; EC 2.7.12.2]
MAP2K2 (125086704): dual specificity mitogen-activated protein kinase kinase 2 [K04369; EC 2.7.12.2]
MAPK1 (125081690): mitogen-activated protein kinase 1 [K04371; EC 2.7.11.24]
MAPK3 (125090203): mitogen-activated protein kinase 3 [K04371; EC 2.7.11.24]
SRC (125108930): proto-oncogene tyrosine-protein kinase Src isoform X1 [K05704; EC 2.7.10.2]
MAP3K2 (125096067): mitogen-activated protein kinase kinase kinase 2 [K04420; EC 2.7.11.25]
MAP2K5 (125103769): dual specificity mitogen-activated protein kinase kinase 5 isoform X1 [K04463; EC 2.7.12.2]
MAPK7 (125088025): mitogen-activated protein kinase 7 [K04464; EC 2.7.11.24]
125085593: LOW QUALITY PROTEIN: tubulin alpha chain-like [K07374]
125086043: tubulin alpha-8 chain-like [K07374]
125094690: tubulin alpha-1C chain-like [K07374]
125095116: tubulin alpha-4A chain-like [K07374]
TUBA4A (125095140): tubulin alpha-4A chain [K07374]
125096476: tubulin alpha-1C chain-like [K07374]
125088530: tubulin alpha chain-like [K07374]
125097294: tubulin alpha-8 chain-like [K07374]
125106192: tubulin alpha-1A chain [K07374]
TUBA1C (125106193): tubulin alpha-1C chain [K07374]
125081884: tubulin alpha-3 chain [K07374]
125081976: tubulin alpha-3 chain-like isoform X1 [K07374]
TUBAL3 (125106546): LOW QUALITY PROTEIN: tubulin alpha chain-like 3 [K07374]
TUBA8 (125106792): tubulin alpha-8 chain isoform X1 [K07374]
125107228: tubulin alpha-1B chain [K07374]
TUBB1 (125108883): tubulin beta-1 chain-like isoform X1 [K07375]
TUBB (125101802): tubulin beta chain [K07375]
125101908: tubulin beta-2A chain [K07375]
125102491: tubulin beta-2B chain [K07375]
TUBB4A (125086294): tubulin beta-4A chain [K07375]
125094678: tubulin beta chain-like [K07375]
TUBB6 (125082337): tubulin beta-5 chain isoform X1 [K07375]
TUBB4B (125082867): tubulin beta-4B chain [K07375]
TUBB3 (125089483): uncharacterized protein LOC125089483 [K07375]
CSNK1D (125087061): casein kinase I isoform X1 [K08959; EC 2.7.11.1]
CDK1 (125084822): cyclin-dependent kinase 1 [K02087; EC 2.7.11.22, 2.7.11.23]
TJP1 (125103911): tight junction protein ZO-1 isoform X1 [K05701]
ADRB1 (125084967): adrenergic receptor beta-1 [K04141]
DRD1 (125099956): D(1A) dopamine receptor isoform X1 [K04144]
125108178: neuroendocrine secretory protein 55 [K04632]
125108177: LOW QUALITY PROTEIN: guanine nucleotide-binding protein G(s) subunit alpha isoforms XLas-like [K04632]
DRD2 (125080012): D(2) dopamine receptor isoform X1 [K04145]
ADCY1 (125081029): adenylate cyclase type 1 isoform X1 [K08041; EC 4.6.1.1]
ADCY2 (125099871): adenylate cyclase type 2 [K08042; EC 4.6.1.1]
ADCY3 (125108687): adenylate cyclase type 3 isoform X1 [K08043; EC 4.6.1.1]
ADCY4 (125104720): adenylate cyclase type 4 isoform X1 [K08044; EC 4.6.1.1]
ADCY5 (125103305): adenylate cyclase type 5 [K08045; EC 4.6.1.1]
ADCY6 (125106490): adenylate cyclase type 6 [K08046; EC 4.6.1.1]
ADCY7 (125088705): adenylate cyclase type 7 isoform X1 [K08047; EC 4.6.1.1]
ADCY8 (125098951): adenylate cyclase type 8 isoform X1 [K08048; EC 4.6.1.1]
ADCY9 (125091072): adenylate cyclase type 9 [K08049; EC 4.6.1.1]
PRKACA (125083608): cAMP-dependent protein kinase catalytic subunit alpha isoform X1 [K04345; EC 2.7.11.11]
PRKACB (125097539): cAMP-dependent protein kinase catalytic subunit beta isoform X1 [K04345; EC 2.7.11.11]
HTR2C (125092268): 5-hydroxytryptamine receptor 2C [K04157]
HTR2B (125095188): 5-hydroxytryptamine receptor 2B isoform X1 [K04157]
HTR2A (125096435): 5-hydroxytryptamine receptor 2A isoform X1 [K04157]
GRM1 (125103220): metabotropic glutamate receptor 1 isoform X1 [K04603]
GRM5 (125078918): metabotropic glutamate receptor 5 [K04604]
GNA11 (125087086): guanine nucleotide-binding protein subunit alpha-11 [K04635]
125083151: guanine nucleotide-binding protein G(q) subunit alpha [K04634]
PLCB1 (125108695): LOW QUALITY PROTEIN: 1-phosphatidylinositol 4,5-bisphosphate phosphodiesterase beta-1-like [K05858; EC 3.1.4.11]
PLCB4 (125108926): 1-phosphatidylinositol 4,5-bisphosphate phosphodiesterase beta-4 isoform X1 [K05858; EC 3.1.4.11]
PLCB3 (125110237): 1-phosphatidylinositol 4,5-bisphosphate phosphodiesterase beta-3 [K05858; EC 3.1.4.11]
PLCB2 (125105190): 1-phosphatidylinositol 4,5-bisphosphate phosphodiesterase beta-2 isoform X1 [K05858; EC 3.1.4.11]
ITPR1 (125109360): inositol 1,4,5-trisphosphate receptor type 1 isoform X1 [K04958]
ITPR2 (125107116): inositol 1,4,5-triphosphate receptor type 2 [K04959]
ITPR3 (125103123): inositol 1,4,5-trisphosphate receptor type 3 isoform X1 [K04960]
PRKCA (125087644): protein kinase C alpha type isoform X1 [K02677; EC 2.7.11.13]
PRKCB (125090366): protein kinase C beta type [K19662; EC 2.7.11.13]
PRKCG (125089171): protein kinase C gamma type [K19663; EC 2.7.11.13]
GUCY1A1 (125093110): guanylate cyclase soluble subunit alpha-1 [K12318; EC 4.6.1.2]
GUCY1A2 (125079988): guanylate cyclase soluble subunit alpha-2 isoform X1 [K12318; EC 4.6.1.2]
GUCY1B1 (125093109): guanylate cyclase soluble subunit beta-1 isoform X1 [K12319; EC 4.6.1.2]
125095361: guanylate cyclase soluble subunit beta-2-like [K12319; EC 4.6.1.2]
PRKG1 (125085296): cGMP-dependent protein kinase 1 isoform X1 [K07376; EC 2.7.11.12]
PRKG2 (125093912): cGMP-dependent protein kinase 2 isoform X1 [K19477; EC 2.7.11.12]

[Compounds on the reference map, across all species]
L-Glutamate; Calcium cation; Diacylglycerol; Nitric oxide; L-Noradrenaline; 3',5'-Cyclic AMP; 1-Acyl-sn-glycerol 3-phosphate; Serotonin; 3',5'-Cyclic GMP; D-myo-Inositol 1,4,5-trisphosphate; Dopamine

[Related pathways]
MAPK signaling pathway; Calcium signaling pathway; Cytokine-cytokine receptor interaction; Phosphatidylinositol signaling system; Neuroactive ligand-receptor interaction
